# Biotin metabolism - Heyndrickxia sporothermodurans
KEGG pathway hspo00780
Organism: Heyndrickxia sporothermodurans (Prokaryotes > Bacteria > Bacilli > Heyndrickxia)
Projected from a reference pathway through KEGG orthologs, so not all of it need apply to this organism.
Only part of this genome's gene assignments is listed here.
Class: Metabolism > Metabolism of cofactors and vitamins

Biotin (vitamin H or vitamin B7) is the essential cofactor of biotin-dependent carboxylases, such as pyruvate carboxylase and acetyl-CoA carboxylase. Mammals cannot synthesize biotin, while in bacteria, fungi, and plants it is synthesized from pimelate thioester through different pathways. In E. coli and many organisms, pimelate thioester is derived from malonyl-ACP. The pathway starts with the methylation to malonyl-ACP methyl ester, followed by the fatty acid chain elongation cycle to form pimeloyl-ACP methyl ester, which is then demethylated to form pimeloyl-ACP. Pimeloyl-ACP is converted to biotin through the final four steps in the biotin bicyclic ring assembly, which are conserved among biotin-producing organisms. In B. subtilis, biotin is derived from pimeloyl-ACP formed by oxidative cleavage of long-chain acyl-ACPs. Some bacteria synthesize biotin from pimeloyl-CoA derived from pimelate. Biotin is covalently attached to biotin-dependent carboxylase by biotin protein ligase, also known as holocarboxylase synthase in mammals, to form an active holocarboxylase. After degradation of the biotinylated carboxylase into biocytin, it is further degraded by biotinidase to release free biotin, which is recycled in holocarboxylase synthesis. Biotin is catabolized by beta-oxidation of the valeric acid side chain or oxidation of sulfur in the heterocyclic ring.

Pimeloyl-ACP biosynthesis, BioC-BioH pathway, malonyl-ACP => pimeloyl-ACP (module M00572, partly present)
(1) Malonyl-[acyl-carrier protein] => Malonyl-[acp] methyl ester. Reaction R09543.
(2) Malonyl-[acp] methyl ester => 3-Ketoglutaryl-[acp] methyl ester. Malonyl-[acp] methyl ester + Malonyl-[acyl-carrier protein] <=> 3-Ketoglutaryl-[acp] methyl ester + CO2 + Acyl-carrier protein (R10115, EC 2.3.1.179). Catalysed by 3-oxoacyl-[acyl-carrier-protein] synthase II: fabF (JGZ69_14445).
(3) 3-Ketoglutaryl-[acp] methyl ester => 3-Hydroxyglutaryl-[acp] methyl ester. 3-Ketoglutaryl-[acp] methyl ester + NADPH + H+ <=> 3-Hydroxyglutaryl-[acp] methyl ester + NADP+ (R10116, EC 1.1.1.100). Catalysed by 3-oxoacyl-[acyl-carrier protein] reductase: JGZ69_01910.
(4) 3-Hydroxyglutaryl-[acp] methyl ester => Enoylglutaryl-[acp] methyl ester. 3-Hydroxyglutaryl-[acp] methyl ester <=> Enoylglutaryl-[acp] methyl ester + H2O (R10117, EC 4.2.1.59). Catalysed by 3-hydroxyacyl-[acyl-carrier-protein] dehydratase: fabZ (JGZ69_06080).
(5) Enoylglutaryl-[acp] methyl ester => Glutaryl-[acp] methyl ester. Enoylglutaryl-[acp] methyl ester + NADPH + H+ <=> Glutaryl-[acp] methyl ester + NADP+ (R10118, EC 1.3.1.10). Catalysed by enoyl-[acyl-carrier protein] reductase I: fabI (JGZ69_13765).
(6) Glutaryl-[acp] methyl ester => 3-Ketopimeloyl-[acp] methyl ester. Glutaryl-[acp] methyl ester + Malonyl-[acyl-carrier protein] <=> 3-Ketopimeloyl-[acp] methyl ester + CO2 + Acyl-carrier protein (R10119, EC 2.3.1.179). Catalysed by 3-oxoacyl-[acyl-carrier-protein] synthase II: fabF.
(7) 3-Ketopimeloyl-[acp] methyl ester => 3-Hydroxypimeloyl-[acp] methyl ester. 3-Ketopimeloyl-[acp] methyl ester + NADPH + H+ <=> 3-Hydroxypimeloyl-[acp] methyl ester + NADP+ (R10120, EC 1.1.1.100). Catalysed by 3-oxoacyl-[acyl-carrier protein] reductase: JGZ69_01910.
(8) 3-Hydroxypimeloyl-[acp] methyl ester => Enoylpimeloyl-[acp] methyl ester. 3-Hydroxypimeloyl-[acp] methyl ester <=> Enoylpimeloyl-[acp] methyl ester + H2O (R10121, EC 4.2.1.59). Catalysed by 3-hydroxyacyl-[acyl-carrier-protein] dehydratase: fabZ.
(9) Enoylpimeloyl-[acp] methyl ester => Pimeloyl-[acyl-carrier protein] methyl ester. Enoylpimeloyl-[acp] methyl ester + NADPH + H+ <=> Pimeloyl-[acyl-carrier protein] methyl ester + NADP+ (R10122, EC 1.3.1.10). Catalysed by enoyl-[acyl-carrier protein] reductase I: fabI.
(10) Pimeloyl-[acyl-carrier protein] methyl ester => Pimeloyl-[acyl-carrier protein]. Reaction R09725.
